Enterobactin biosynthesis in Vibrio ruber DSM 16370

Class: Siderophore biosynthesis. Proteins placed by automatic annotation (unreviewed entries).

Member. Genes: npt (VR7878_01701, A0A1R4LI79)
  apo-[aryl-carrier protein] + CoA = holo-[aryl-carrier protein] + adenosine 3',5'-bisphosphate + H(+) [RHEA:48404]
  apo-[peptidyl-carrier protein] + CoA = holo-[peptidyl-carrier protein] + adenosine 3',5'-bisphosphate + H(+) [RHEA:46228]
